A KEGG organism pathway
Organism: Akkermansia massiliensis (Prokaryotes > Bacteria > Verrucomicrobiota > Akkermansia)
Genes are placed on KEGG's reference pathway by orthology. The organism may not use every step.

Reaction sequence 1 (genes listed for only part of it)
Step 1: Propanoyl-CoA => (S)-Methylmalonyl-CoA. Reaction R01859. No gene is listed for this step.
Step 2: (S)-Methylmalonyl-CoA <=> (R)-Methylmalonyl-CoA. (R)-Methylmalonyl-CoA <=> (S)-Methylmalonyl-CoA (R02765, EC 5.1.99.1). Catalysed by methylmalonyl-CoA/ethylmalonyl-CoA epimerase: mce (J5W79_01325).
Step 3: (R)-Methylmalonyl-CoA <=> Succinyl-CoA (R00833, EC 5.4.99.2). Catalysed by methylmalonyl-CoA mutase: J5W79_10985, scpA (J5W79_10990).

Further reactions
* L-Leucine <=> 4-Methyl-2-oxopentanoate. L-Leucine + 2-Oxoglutarate <=> 4-Methyl-2-oxopentanoate + L-Glutamate (R01090, EC 2.6.1.42). Catalysed by branched-chain amino acid aminotransferase: ilvE (J5W79_06445).
* [Dihydrolipoyllysine-residue (2-methylpropanoyl)transferase] S-(3-methylbutanoyl)dihydrolipoyllysine => 3-Methylbutanoyl-CoA + Enzyme N6-(dihydrolipoyl)lysine. 3-Methylbutanoyl-CoA + Enzyme N6-(dihydrolipoyl)lysine <=> CoA + [Dihydrolipoyllysine-residue (2-methylpropanoyl)transferase] S-(3-methylbutanoyl)dihydrolipoyllysine (R04097, EC 2.3.1.168). Catalysed by 2-oxoisovalerate dehydrogenase E2 component (dihydrolipoyl transacylase): J5W79_05495.
* Enzyme N6-(dihydrolipoyl)lysine => Enzyme N6-(lipoyl)lysine. Enzyme N6-(dihydrolipoyl)lysine + NAD+ <=> Enzyme N6-(lipoyl)lysine + NADH + H+ (R07618, EC 1.8.1.4). Catalysed by dihydrolipoyl dehydrogenase: lpdA (J5W79_09875).
* [Dihydrolipoyllysine-residue (2-methylpropanoyl)transferase] S-(2-methylbutanoyl)dihydrolipoyllysine => (S)-2-Methylbutanoyl-CoA + Enzyme N6-(dihydrolipoyl)lysine. (S)-2-Methylbutanoyl-CoA + Enzyme N6-(dihydrolipoyl)lysine <=> CoA + [Dihydrolipoyllysine-residue (2-methylpropanoyl)transferase] S-(2-methylbutanoyl)dihydrolipoyllysine (R03174, EC 2.3.1.168). Catalysed by 2-oxoisovalerate dehydrogenase E2 component (dihydrolipoyl transacylase): J5W79_05495.
* [Dihydrolipoyllysine-residue (2-methylpropanoyl)transferase] S-(2-methylpropanoyl)dihydrolipoyllysine => 2-Methylpropanoyl-CoA + Enzyme N6-(dihydrolipoyl)lysine. 2-Methylpropanoyl-CoA + Enzyme N6-(dihydrolipoyl)lysine <=> CoA + [Dihydrolipoyllysine-residue (2-methylpropanoyl)transferase] S-(2-methylpropanoyl)dihydrolipoyllysine (R02662, EC 2.3.1.168). Catalysed by 2-oxoisovalerate dehydrogenase E2 component (dihydrolipoyl transacylase): J5W79_05495.
* (S)-3-Hydroxyisobutyrate <=> (S)-Methylmalonate semialdehyde. (S)-3-Hydroxyisobutyrate + NAD+ <=> (S)-Methylmalonate semialdehyde + NADH + H+ (R05066, EC 1.1.1.31). Catalysed by 3-hydroxyisobutyrate dehydrogenase: J5W79_11225.
* L-Valine <=> 3-Methyl-2-oxobutanoic acid. L-Valine + 2-Oxoglutarate <=> 3-Methyl-2-oxobutanoic acid + L-Glutamate (R01214, EC 2.6.1.42). Catalysed by branched-chain amino acid aminotransferase: ilvE.
* L-Isoleucine <=> (S)-3-Methyl-2-oxopentanoic acid. L-Isoleucine + 2-Oxoglutarate <=> (S)-3-Methyl-2-oxopentanoic acid + L-Glutamate (R02199, EC 2.6.1.42). Catalysed by branched-chain amino acid aminotransferase: ilvE.

Name of this pathway: Valine, leucine and isoleucine degradation - Akkermansia massiliensis
KEGG pathway amak00280
Class: Metabolism > Amino acid metabolism
